Organism: Rothia terrae. Proteins placed by automatic annotation (unreviewed entries).

Other members. Genes: efp (IDM49_06100, A0A7H2BB05)

Pathway: polypeptide chain elongation (protein biosynthesis) in Rothia terrae.
